Target: Ly9
Organism: Rattus norvegicus (translated from human by orthology)
Identifier: A0A8I6A5H0

Regulation collected from pathway and interaction resources:
1. Ly9 acts on Ly9 [HPRD, ICELLNET, connectomeDB2020; PMID 11389028, 12621057, 16365421, 15905546]
2. A6K4H4 acts on Ly9 [Cellinker; PMID 32589946]
3. Signalling regulators without a cited paper, each activates Ly9: Cd40lg [Wang]
4. Foxp3 regulates transcription of Ly9 [HTRIdb; PMID 20554955]
5. Binding partners, no direction known: Ap2m1 [HPRD, SPIKE; PMID 12621057, 16713569]